A KEGG organism pathway
Organism: Streptomyces castrisilvae (Prokaryotes > Bacteria > Actinomycetota > Streptomyces)
Projected from a reference pathway through KEGG orthologs, so not all of it need apply to this organism.
Only part of this genome's gene assignments is listed here.

Reaction sequence 1
1. 3-Phospho-D-glycerate <=> 3-Phosphonooxypyruvate. 3-Phospho-D-glycerate + NAD+ <=> 3-Phosphonooxypyruvate + NADH + H+ (R01513, EC 1.1.1.95). Catalysed by D-3-phosphoglycerate dehydrogenase / 2-oxoglutarate reductase: serA (P8A18_24735).
2. 3-Phosphonooxypyruvate <=> O-Phospho-L-serine. O-Phospho-L-serine + 2-Oxoglutarate <=> 3-Phosphonooxypyruvate + L-Glutamate (R04173, EC 2.6.1.52). Catalysed by phosphoserine aminotransferase: serC (P8A18_19370).
3. O-Phospho-L-serine => L-Serine. O-Phospho-L-serine + H2O <=> L-Serine + Orthophosphate (R00582, EC 3.1.3.3). Catalysed by phosphoserine phosphatase: serB (P8A18_06080).

Reaction sequence 2
1. Glycine + Lipoylprotein <=> [Protein]-S8-aminomethyldihydrolipoyllysine + CO2 (R03425, EC 1.4.4.2). Catalysed by glycine cleavage system P protein (glycine dehydrogenase): gcvP (P8A18_03650).
2. [Protein]-S8-aminomethyldihydrolipoyllysine + Tetrahydrofolate <=> Dihydrolipoylprotein + 5,10-Methylenetetrahydrofolate + Ammonia (R04125, EC 2.1.2.10). Catalysed by glycine cleavage system T protein (aminomethyltransferase): gcvT (P8A18_24540).
3. Dihydrolipoylprotein => Lipoylprotein. Dihydrolipoylprotein + NAD+ <=> Lipoylprotein + NADH + H+ (R03815, EC 1.8.1.4). Catalysed by dihydrolipoyl dehydrogenase: lpdA (P8A18_08050), lpdA (P8A18_27705).
4. From the substrate of step 2: Glycine + Tetrahydrofolate => Ammonia + 5,10-Methylenetetrahydrofolate. Glycine + Tetrahydrofolate + NAD+ <=> 5,10-Methylenetetrahydrofolate + Ammonia + CO2 + NADH + H+ (R01221, EC 1.4.1.27). Catalysed by glycine cleavage system P protein (glycine dehydrogenase): gcvP; dihydrolipoyl dehydrogenase: lpdA; glycine cleavage system T protein (aminomethyltransferase): gcvT; glycine cleavage system H protein: gcvH (P8A18_24535).

Further reactions
L-2,4-Diaminobutanoate => N(gamma)-Acetyldiaminobutyrate. L-2,4-Diaminobutanoate + Acetyl-CoA <=> N(gamma)-Acetyldiaminobutyrate + CoA (R06978, EC 2.3.1.178). Catalysed by L-2,4-diaminobutyric acid acetyltransferase: ectA (P8A18_06440).
N(gamma)-Acetyldiaminobutyrate => Ectoine. N(gamma)-Acetyldiaminobutyrate <=> H2O + Ectoine (R06979, EC 4.2.1.108). Catalysed by L-ectoine synthase: P8A18_06450.
L-Homoserine => O-Phospho-L-homoserine. ATP + L-Homoserine <=> ADP + O-Phospho-L-homoserine (R01771, EC 2.7.1.39). Catalysed by homoserine kinase: thrB (P8A18_23980).
Glycine <=> L-Serine. 5,10-Methylenetetrahydrofolate + Glycine + H2O <=> Tetrahydrofolate + L-Serine (R00945, EC 2.1.2.1). Catalysed by glycine hydroxymethyltransferase: glyA (P8A18_23910), glyA (P8A18_24530).
L-Serine => Pyruvate. L-Serine <=> Pyruvate + Ammonia (R00220, EC 4.3.1.19). Catalysed by threonine dehydratase: ilvA (P8A18_21975).
Ectoine => 5-Hydroxyectoine. Ectoine + 2-Oxoglutarate + Oxygen <=> 5-Hydroxyectoine + Succinate + CO2 (R08050, EC 1.14.11.55). Catalysed by ectoine hydroxylase: thpD (P8A18_06455).
Glycine => Glyoxylate. Glycine + H2O + Oxygen <=> Glyoxylate + Ammonia + Hydrogen peroxide (R00366, EC 1.4.3.3). Catalysed by D-amino-acid oxidase: P8A18_30410.
L-Threonine => 2-Oxobutanoate. L-Threonine <=> 2-Oxobutanoate + Ammonia (R00996, EC 4.3.1.19). Catalysed by threonine dehydratase: ilvA.
L-Threonine => L-2-Amino-3-oxobutanoic acid. L-Threonine + NAD+ <=> L-2-Amino-3-oxobutanoic acid + NADH + H+ (R01465, EC 1.1.1.103). Catalysed by threonine 3-dehydrogenase: tdh (P8A18_27630).
L-Serine => Phosphatidylserine. CDP-diacylglycerol + L-Serine <=> CMP + Phosphatidylserine (R01800, EC 2.7.8.8). Catalysed by CDP-diacylglycerol---serine O-phosphatidyltransferase: pssA (P8A18_29475).
L-Serine => L-Tryptophan. L-Serine + Indoleglycerol phosphate <=> L-Tryptophan + D-Glyceraldehyde 3-phosphate + H2O (R02722, EC 4.2.1.20). Catalysed by tryptophan synthase alpha chain: trpA (P8A18_07305).
D-Glycerate => 2-Phospho-D-glycerate. D-Glycerate + ATP <=> 2-Phospho-D-glycerate + ADP (R08572, EC 2.7.1.165). Catalysed by glycerate 2-kinase: P8A18_29440.

This pathway is Glycine, serine and threonine metabolism - Streptomyces castrisilvae.
KEGG pathway scat00260
Class: Metabolism > Amino acid metabolism

Serine is derived from 3-phospho-D-glycerate, an intermediate of glycolysis, and glycine is derived from serine. Threonine is an essential amino acid, which animals cannot synthesize. In bacteria and plants, threonine is derived from aspartate.

Modules complete in this genome
Serine biosynthesis, glycerate-3P => serine (M00020)
Ectoine biosynthesis, aspartate => ectoine (M00033)
Glycine cleavage system (M00621)
